Entner-Doudoroff pathway in Vibrio cholerae O1 biovar El Tor N16961

Genome GCF_000006745.1 (Gammaproteobacteria); 1 of 1 orthologous groups present.

- Eda, 2-keto-3-deoxy-6-phosphogluconate aldolase (COG0800; EC 4.1.2.14): VC_RS01385 (WP_000151469.1, 201 aa)
  2-dehydro-3-deoxy-6-phospho-D-gluconate = D-glyceraldehyde 3-phosphate + pyruvate
